# Protein modification > targeting peptide maturation > mitochondrion > MPP mitochondrial signal peptidase heterodimer

Organism: Zea mays
Source: MapMan bin assignment (PLAZA 5.0)

Protein modification > targeting peptide maturation > mitochondrion > MPP mitochondrial signal peptidase heterodimer > subunit alpha (6):
- LOC103655587 (mitochondrial-processing peptidase subunit alpha)
- LOC100284247 (mitochondrial-processing peptidase alpha subunit)
- LOC103642711 (mitochondrial-processing peptidase subunit alpha)
- LOC100381415 (putative mitochondrial processing peptidase alpha subunit family protein)
- LOC100384208 (uncharacterized LOC100384208)
- LOC100280280 (uncharacterized LOC100280280)

Protein modification > targeting peptide maturation > mitochondrion > MPP mitochondrial signal peptidase heterodimer > subunit beta (3):
LOC100191520, LOC100279289, LOC100283246

Identifier: 18.11.2.2
Parent bin: Protein modification > targeting peptide maturation > mitochondrion
Child terms with annotated genes: Protein modification > targeting peptide maturation > mitochondrion > MPP mitochondrial signal peptidase heterodimer > subunit alpha (6); Protein modification > targeting peptide maturation > mitochondrion > MPP mitochondrial signal peptidase heterodimer > subunit beta (3)
